C5-Branched dibasic acid metabolism - Litchfieldia suaedae
KEGG pathway csua00660
Organism: Litchfieldia suaedae (Prokaryotes > Bacteria > Bacilli > Litchfieldia)
The steps and any description are KEGG's general ones. This genome's genes are matched to them by orthology.
Class: Metabolism > Carbohydrate metabolism

Reactions:
Pyruvate => (S)-2-Acetolactate. (S)-2-Acetolactate + CO2 <=> 2 Pyruvate (R00226, EC 2.2.1.6). Catalysed by acetolactate synthase I/II/III large subunit: IM538_21735.
Itaconate <=> Itaconyl-CoA. ATP + Itaconate + CoA <=> ADP + Orthophosphate + Itaconyl-CoA (R02404, EC 6.2.1.5). Catalysed by succinyl-CoA synthetase alpha subunit: sucD (IM538_10765); succinyl-CoA synthetase beta subunit: sucC (IM538_10760).
